DTDP-L-rhamnose biosynthesis in Streptococcus thermophilus LMG 18311

Class: Carbohydrate biosynthesis. Proteins placed by automatic annotation (unreviewed entries).

Other members. Genes: rmlD (stu1483, Q5M3E8)
